Protoporphyrin-IX biosynthesis in Pachysolen tannophilus NRRL Y-2460

Class: Porphyrin-containing compound metabolism. Proteins placed by automatic annotation (unreviewed entries).

Sub-pathway: 5-aminolevulinate from glycine
Step 1 of 1: 5-aminolevulinate synthase (EC 2.3.1.37). Genes: PACTADRAFT_48167 (A0A1E4U311)
  succinyl-CoA + glycine + H(+) = 5-aminolevulinate + CO2 + CoA [RHEA:12921]

Sub-pathway: coproporphyrinogen-III from 5-aminolevulinate
Step 1 of 4: porphobilinogen synthase (EC 4.2.1.24). Genes: PACTADRAFT_49199 (A0A1E4TVQ5)
  2 5-aminolevulinate = porphobilinogen + 2 H2O + H(+) [RHEA:24064]

Sub-pathway: protoporphyrin-IX from protoporphyrinogen-IX
Step 1 of 1: protoporphyrinogen oxidase (EC 1.3.3.4). Genes: PACTADRAFT_78270 (A0A1E4U1Q1)
  protoporphyrinogen IX + 3 O2 = protoporphyrin IX + 3 H2O2 [RHEA:25576]

Not placed at a step:
Other members. Genes: PACTADRAFT_185118 (A0A1E4U300), PACTADRAFT_53798 (A0A1E4U317)
